Organism: Camelina sativa
Source: PlantRegMap
Method: promoter motif matches that lie in conserved elements or pass the FunTFBS conservation filter

Targets with a functional binding site (FunTFBS) (217):
ATIPCS2, Csa01g003200, Csa01g006630, Csa01g007390, Csa01g013360, Csa01g022070, Csa01g024750, Csa01g030190, Csa01g030200, Csa01g030900, Csa01g031920, Csa01g032260, Csa01g035030, Csa01g037840, Csa02g007580, Csa02g065400, Csa02g073520, Csa03g001580, Csa03g002010, Csa03g020090, Csa03g021010, Csa03g027540, Csa03g029490, Csa03g030560, Csa03g033920,
Csa03g033930, Csa03g036460, Csa03g038530, Csa03g056510, Csa03g058790, Csa03g058900, Csa03g062150, Csa04g011970, Csa04g018340, Csa04g026340, Csa04g030610, Csa04g036580, Csa04g037010, Csa04g051420, Csa04g053630, Csa04g063290, Csa05g001440, Csa05g002790, Csa05g009240, Csa05g020240, Csa05g033860, Csa05g035270, Csa05g048530, Csa05g068780, Csa05g089620,
Csa05g094370, Csa06g006010, Csa06g011380, Csa06g021310, Csa06g022380, Csa06g024950, Csa06g033480, Csa06g037480, Csa06g038530, Csa06g040530, Csa06g040800, Csa06g043580, Csa06g045030, Csa06g051750, Csa06g053330, Csa07g001780, Csa07g002200, Csa07g002490, Csa07g007800, Csa07g012580, Csa07g016880, Csa07g033540, Csa07g040900, Csa07g054570, Csa07g066100,
Csa08g004510, Csa08g006360, Csa08g012500, Csa08g013860, Csa08g046930, Csa08g048450, Csa08g049200, Csa08g056060, Csa08g059270, Csa08g063340, Csa09g002520, Csa09g005080, Csa09g009780, Csa09g010120, Csa09g022490, Csa09g034040, Csa09g034530, Csa09g039700, Csa09g062080, Csa09g064790, Csa09g070180, Csa09g070330, Csa09g072570, Csa09g078300, Csa09g081530,
Csa09g085960, Csa09g086200, Csa09g088310, Csa09g090540, Csa09g099240, Csa09g099380, Csa10g009460, Csa10g009740, Csa10g019360, Csa10g021600, Csa10g023020, Csa10g023210, Csa10g033340, Csa11g009980, Csa11g021150, Csa11g024300, Csa11g026260, Csa11g027840, Csa11g033240, Csa11g055700, Csa11g071860, Csa11g085310, Csa11g099410, Csa12g025670, Csa12g051480,
Csa12g051640, Csa13g010330, Csa13g015200, Csa13g017140, Csa13g022650, Csa13g023000, Csa13g047420, Csa13g052970, Csa14g001510, Csa14g008790, Csa14g008800, Csa14g021460, Csa14g026620, Csa14g030740, Csa14g030830, Csa14g030970, Csa14g032780, Csa14g034900, Csa14g042050, Csa14g050900, Csa14g057420, Csa14g058840, Csa15g007120, Csa15g007930, Csa15g008920,
Csa15g010590, Csa15g024720, Csa15g032080, Csa15g049840, Csa15g049850, Csa15g052630, Csa15g052790, Csa15g071720, Csa15g076170, Csa16g001780, Csa16g002530, Csa16g002570, Csa16g005870, Csa16g007660, Csa16g007870, Csa16g009680, Csa16g009950, Csa16g016070, Csa16g032920, Csa16g036500, Csa16g040470, Csa16g042670, Csa16g043580, Csa17g002130, Csa17g003850,
Csa17g022920, Csa17g025900, Csa17g025910, Csa17g027310, Csa17g030850, Csa17g030960, Csa17g039100, Csa17g039230, Csa17g050470, Csa17g070870, Csa17g072700, Csa17g091770, Csa17g094060, Csa18g002070, Csa18g005830, Csa18g010780, Csa18g014440, Csa18g024600, Csa18g031830, Csa18g034890, Csa19g012790, Csa19g016270, Csa19g017210, Csa19g023600, Csa19g031640,
Csa19g036150, Csa19g036160, Csa19g037940, Csa19g054680, Csa19g058290, Csa20g002440, Csa20g017530, Csa20g017980, Csa20g024760, Csa20g024770, Csa20g027140, Csa20g030460, Csa20g038290, Csa20g038920, Csa20g066950, Csa20g076020, Csa20g079560

Regulon: Csa10g010980 targets
